Organism: Secundilactobacillus oryzae JCM 18671. Proteins placed by automatic annotation (unreviewed entries).

Member: ribonucleoside-diphosphate reductase (EC 1.17.4.1). Genes: nrdF (LOSG293_270010, A0A081BJZ8), nrdE (LOSG293_270020, A0A081BJZ9), nrdE (LOSG293_380040, A0A081BKJ4), LOSG293_380060 (A0A081BKJ6)
  a 2'-deoxyribonucleoside 5'-diphosphate + [thioredoxin]-disulfide + H2O = a ribonucleoside 5'-diphosphate + [thioredoxin]-dithiol [RHEA:23252]

Pathway: DNA replication (genetic information processing) in Secundilactobacillus oryzae JCM 18671.
